L-serine biosynthesis in Chrysolophus pictus

Class: Amino-acid biosynthesis. Proteins placed by automatic annotation (unreviewed entries).

Sub-pathway: L-serine from 3-phospho-D-glycerate
Step 1 of 3: phosphoglycerate dehydrogenase (EC 1.1.1.95). Genes: ENSCPIG00010010484.1 (A0A8C3LPN4)
  (2R)-3-phosphoglycerate + NAD(+) = 3-phosphooxypyruvate + NADH + H(+) [RHEA:12641]
Step 2 of 3: phosphoserine transaminase (EC 2.6.1.52). Genes: ENSCPIG00010012980.1 (A0A8C3M165)
  O-phospho-L-serine + 2-oxoglutarate = 3-phosphooxypyruvate + L-glutamate [RHEA:14329]
Step 3 of 3: phosphoserine phosphatase (EC 3.1.3.3). Genes: ENSCPIG00010003643.1 (A0A8C3L4F6)
  O-phospho-L-serine + H2O = L-serine + phosphate [RHEA:21208]
  O-phospho-D-serine + H2O = D-serine + phosphate [RHEA:24873]
